Protein lipoylation via endogenous pathway in Bacteroides caecimuris

Class: Protein modification. Proteins placed by automatic annotation (unreviewed entries).

Sub-pathway: protein N(6)-(lipoyl)lysine from octanoyl-[acyl-carrier-protein]
Step 1 of 2: lipoyl(octanoyl) transferase (EC 2.3.1.181). Genes: lipB (A4V03_07335, A0A1C7H0S9)
  octanoyl-[ACP] + L-lysyl-[protein] = N(6)-octanoyl-L-lysyl-[protein] + holo-[ACP] + H(+) [RHEA:17665]
Step 2 of 2: lipoyl synthase (EC 2.8.1.8). Genes: lipA (A4V03_02520, A0A1C7GXZ2)
  [[Fe-S] cluster scaffold protein carrying a second [4Fe-4S](2+) cluster] + N(6)-octanoyl-L-lysyl-[protein] + 2 oxidized [2Fe-2S]-[ferredoxin] + 2 S-adenosyl-L-methionine + 4 H(+) = [[Fe-S] cluster scaffold protein] + N(6)-[(R)-dihydrolipoyl]-L-lysyl-[protein] + 4 Fe(3+) + 2 hydrogen sulfide + 2 5'-deoxyadenosine + 2 L-methionine + 2 reduced [2Fe-2S]-[ferredoxin] [RHEA:16585]
